Mureine biosynthesis in Thiocapsa bogorovii BBS

Genome GCF_021228795.1 (Gammaproteobacteria); 11 of 11 orthologous groups present.

- MurA, UDP-N-acetylglucosamine enolpyruvyl transferase (COG0766; EC 2.5.1.7): LT988_RS13955 (WP_232406176.1, 423 aa)
  phosphoenolpyruvate + UDP-N-acetyl-alpha-D-glucosamine = UDP-N-acetyl-3-O-(1-carboxyvinyl)-alpha-D-glucosamine + phosphate
- MurB, UDP-N-acetylmuramate dehydrogenase (COG0812; 1.3.1.98): LT988_RS09235 (WP_232409868.1, 291 aa)
  UDP-N-acetyl-alpha-D-muramate + NADP(+) = UDP-N-acetyl-3-O-(1-carboxyvinyl)-alpha-D-glucosamine + NADPH + H(+)
- MurC, UDP-N-acetylmuramate-alanine ligase (COG0773; EC 6.3.2.8): LT988_RS09240 (WP_232409869.1, 476 aa), LT988_RS19190 (WP_232407114.1, 452 aa)
  UDP-N-acetyl-alpha-D-muramate + L-alanine + ATP = UDP-N-acetyl-alpha-D-muramoyl-L-alanine + ADP + phosphate + H(+)
- MurD, UDP-N-acetylmuramoylalanine-D-glutamate ligase (COG0771; EC 6.3.2.9): LT988_RS09255 (WP_232409872.1, 450 aa)
  UDP-N-acetyl-alpha-D-muramoyl-L-alanine + D-glutamate + ATP = UDP-N-acetyl-alpha-D-muramoyl-L-alanyl-D-glutamate + ADP + phosphate + H(+)
- MurE, UDP-N-acetylmuramyl tripeptide synthase (COG0769; EC 6.3.2.13): LT988_RS03215 (WP_232408808.1, 479 aa), LT988_RS09270 (WP_232409875.1, 414 aa)
  UDP-N-acetyl-alpha-D-muramoyl-L-alanyl-D-glutamate + meso-2,6-diaminopimelate + ATP = UDP-N-acetyl-alpha-D-muramoyl-L-alanyl-gamma-D-glutamyl-meso-2,6-diaminopimelate + ADP + phosphate + H(+)
- MurF, UDP-N-acetylmuramyl pentapeptide synthase (COG0770; EC 6.3.2.10): LT988_RS09265 (WP_232409874.1, 456 aa)
  UDP-N-acetyl-alpha-D-muramoyl-L-alanyl-gamma-D-glutamyl-L-lysine + D-alanyl-D-alanine + ATP = UDP-N-acetyl-alpha-D-muramoyl-L-alanyl-gamma-D-glutamyl-L-lysyl-D-alanyl-D-alanine + ADP + phosphate + H(+)
- Rfe, UDP-N-acetylmuramyl pentapeptide phosphotransferase/UDP-N-acetylglucosamine-1-phosphate transferase (COG0472; EC 2.7.8.13): LT988_RS09260 (WP_232409873.1, 360 aa), LT988_RS12870 (WP_232405977.1, 348 aa), LT988_RS23915 (WP_232408011.1, 543 aa)
  UDP-N-acetyl-alpha-D-muramoyl-L-alanyl-gamma-D-glutamyl-L-lysyl-D-alanyl-D-alanine + di-trans,octa-cis-undecaprenyl phosphate = Mur2Ac(oyl-L-Ala-gamma-D-Glu-L-Lys-D-Ala-D-Ala)-di-trans,octa-cis-undecaprenyl diphosphate + UMP
- MurG, UDP-N-acetylglucosamine:LPS N-acetylglucosamine transferase (COG0707; EC 2.4.1.227): LT988_RS08160 (WP_232409677.1, 387 aa), LT988_RS09245 (WP_232409870.1, 364 aa), LT988_RS22780 (WP_232407796.1, 446 aa)
  Mur2Ac(oyl-L-Ala-gamma-D-Glu-L-Lys-D-Ala-D-Ala)-di-trans,octa-cis-undecaprenyl diphosphate + UDP-N-acetyl-alpha-D-glucosamine = beta-D-GlcNAc-(1->4)-Mur2Ac(oyl-L-Ala-gamma-D-Glu-L-Lys-D-Ala-D-Ala)-di-trans,octa-cis-undecaprenyl diphosphate + UDP + H(+)
- MurI, Glutamate racemase (COG0796; EC 5.1.1.3): LT988_RS08805 (WP_232409795.1, 286 aa)
  L-glutamate = D-glutamate
- DdlA, D-alanine-D-alanine ligase (COG1181; EC 6.3.2.4): LT988_RS01970 (WP_232408599.1, 573 aa), LT988_RS09230 (WP_232409867.1, 311 aa)
  2 D-alanine + ATP = D-alanyl-D-alanine + ADP + phosphate + H(+)
- Alr, Alanine racemase (COG0787; EC 5.1.1.1): LT988_RS17965 (WP_232406897.1, 360 aa)
  L-alanine = D-alanine
